# Mycobacterium tuberculosis str. Beijing/NITR203

Carbohydrate-active enzymes of this genome, by CAZy family (locus or protein name [GenBank protein]).
Taxonomy ID: 1306400
Lineage: cellular organisms; Bacteria; Bacillati; Actinomycetota; Actinomycetes; Mycobacteriales; Mycobacteriaceae; Mycobacterium; Mycobacterium tuberculosis complex; Mycobacterium tuberculosis
Glycoside Hydrolases (GH) in 30 proteins; GlycosylTransferases (GT) in 43 proteins; Carbohydrate Esterases (CE) in 16 proteins; Carbohydrate-Binding Modules (CBM) in 6 proteins

GH3
  J112_01290 [AGJ66237.1]
  J112_01025 [AGJ66184.1]
GH5
  J112_16595 [AGJ69214.1]
GH6
  J112_00325 [AGJ66044.1]
GH12
  J112_05885 (fragment) [AGJ67130.1]
GH13
  J112_08395 [AGJ67622.1]
  J112_13260 [AGJ68565.1]
  J112_00695 [AGJ66118.1]
  J112_07160 [AGJ67381.1]
GH15
  J112_12890 [AGJ68493.1]
GH16
  J112_01710 [AGJ66317.1]
GH57
  J112_16235 [AGJ69146.1]
GH65
  J112_10730 [AGJ68075.1]
  J112_18300 [AGJ69542.1]
GH76
  J112_01960 [AGJ66365.1]
GH77
  J112_09530 [AGJ67845.1]
GH92
  J112_03130 [AGJ66599.1]
GH183
  J112_09360 [AGJ67813.1]
  J112_19925 [AGJ69861.1]
GHnc
  J112_12820 [AGJ68479.1]
  J112_06630 [AGJ67279.1]
  J112_04660 [AGJ66895.1]
  J112_20945 [AGJ70062.1]
  J112_05510 [AGJ67057.1]
  J112_10040 [AGJ67945.1]
  J112_13160 [AGJ68545.1]
  J112_13555 [AGJ68621.1]
GT1
  J112_08195 [AGJ67582.1]
  J112_15855 [AGJ69072.1]
  J112_08185 [AGJ67580.1]
  J112_15840 [AGJ69069.1]
  J112_14670 [AGJ68840.1]
GT2
  J112_20355 [AGJ69945.1]
  J112_20470 [AGJ69968.1]
  J112_08155 [AGJ67574.1]
  J112_19520 [AGJ69780.1]
  J112_08135 [AGJ67570.1]
  J112_20335 [AGJ69941.1]
  J112_15825 [AGJ69066.1]
  J112_03725 [AGJ66716.1]
  J112_02890 (fragment) [AGJ66551.1]
  J112_08060 [AGJ67557.1]
  J112_08145 [AGJ67572.1]
  J112_08165 [AGJ67576.1]
  J112_10970 [AGJ68123.1]
GT4
  J112_01225 [AGJ66224.1]
  J112_02585 [AGJ66490.1]
  J112_06535 [AGJ67260.1]
  J112_14005 [AGJ68711.1]
  J112_02985 [AGJ66570.1]
  J112_11735 [AGJ68266.1]
  J112_16240 [AGJ69147.1]
GT20
  J112_18765 [AGJ69633.1]
GT28
  J112_11540 (fragment) [AGJ68229.1]
GT35
  J112_07165 [AGJ67382.1]
GT39
  J112_05415 [AGJ67038.1]
GT51
  J112_19790 [AGJ69834.1]
  J112_00270 [AGJ66033.1]
GT53
  J112_20400 [AGJ69954.1]
  J112_20390 [AGJ69952.1]
  J112_20395 [AGJ69953.1]
GT81
  J112_06515 [AGJ67256.1]
GT83
  J112_08745 [AGJ67692.1]
GT85
  J112_20385 (fragment) [AGJ69951.1]
GT87
  J112_11700 [AGJ68259.1]
  J112_06265 (PimE) [AGJ67206.1]
GT89
  J112_20455 [AGJ69965.1]
GT119
  J112_11545 [AGJ68230.1]
  J112_00100 [AGJ65999.1]
GTnc
  J112_08190 [AGJ67581.1]
CE1
  J112_05100 (fragment) [AGJ66977.1]
  J112_00710 [AGJ66121.1]
  J112_10050 [AGJ67947.1]
  J112_20445 [AGJ69963.1]
  J112_20450 [AGJ69964.1]
  J112_05105 (short fragment) [AGJ66978.1]
CE4
  J112_05920 [AGJ67137.1]
CE5
  J112_12315 [AGJ68382.1]
  J112_18575 [AGJ69595.1]
  J112_09390 (fragment) [AGJ67819.1]
  J112_10580 [AGJ68049.1]
  J112_18580 [AGJ69596.1]
  J112_20015 (fragment) [AGJ69879.1]
CE9
  J112_17910 [AGJ69471.1]
CE14
  J112_05840 [AGJ67121.1]
  J112_06325 [AGJ67218.1]
CBM2
  J112_10600 [AGJ68053.1]
CBM13
  J112_07640 [AGJ67475.1]
CBM48+GH13
  J112_07155 [AGJ67380.1]
  J112_08390 [AGJ67621.1]
  J112_08400 [AGJ67623.1]
CBM50+CBM50+CBM50
  J112_06935 [AGJ67336.1]